(R,R)-butane-2,3-diol biosynthesis in Lactococcus hircilactis

Class: Polyol metabolism. Proteins placed by automatic annotation (unreviewed entries).

Sub-pathway: (R,R)-butane-2,3-diol from pyruvate
Step 2 of 3: acetolactate decarboxylase (EC 4.1.1.5). Genes: GHI93_04205 (A0A7X2D156), budA (GHI93_09970, A0A7X2D295)
  (2S)-2-acetolactate + H(+) = (R)-acetoin + CO2 [RHEA:21580]
